Fatty Acid Metabolism in Necropsobacter massiliensis FF6
Subsystem of EMBL GEMs Necropsobacter massiliensis FF6, a genome-scale metabolic model of Necropsobacter massiliensis FF6. It holds 7 reactions.
The model file names no subsystems; reactions are grouped by the subsystem or pathway that their identifiers have in BiGG, VMH, KEGG or MetaCyc, so a group may be only a fragment of its pathway.

1. FAO10
   ATP + 9 CoA + 7 FAD + 8 H2O + 8 NAD+ + Octadecenoate (n-C18:1) -> 9 Acetyl-CoA + AMP + 7 FADH2 + 8 H+ + 8 NADH + Diphosphate  (cytosol)

2. Fatty acid synthase  n C120, EC 2.3.1.85
   Decanoate (n-C10:0) + 3 H+ + Malonyl-CoA + 2 NADPH -> CO2 + CoA + Dodecanoate (n-C12:0) + H2O + 2 NADP+  (cytosol)

3. Fatty acid synthase  n C140, EC 2.3.1.85
   Dodecanoate (n-C12:0) + 3 H+ + Malonyl-CoA + 2 NADPH -> CO2 + CoA + H2O + 2 NADP+ + Tetradecanoate (n-C14:0)  (cytosol)

4. Fatty acid synthase  n C161
   4 H+ + Malonyl-CoA + 3 NADPH + O2 + Tetradecanoate (n-C14:0) -> CO2 + CoA + 3 H2O + Hexadecenoate (n-C16:1) + 3 NADP+  (cytosol)

5. PLIPA1E160, EC 3.1.1.32
   H2O + Phosphatidylethanolamine (dihexadecanoyl, n-C16:0) -> 2-Acyl-sn-glycero-3-phosphoethanolamine (n-C16:0) + H+ + Hexadecanoate (n-C16:0)  (cytosol)

6. PLIPA1E180, EC 3.1.1.32
   H2O + Phosphatidylethanolamine (dioctadecanoyl, n-C18:0) -> 2-Acyl-sn-glycero-3-phosphoethanolamine (n-C18:0) + H+ + Octadecanoate (n-C18:0)  (cytosol)

7. Fatty acid oxidation (octadecanoate)
   ATP + 9 CoA + 8 FAD + 8 H2O + 8 NAD+ + Octadecanoate (n-C18:0) -> 9 Acetyl-CoA + AMP + 8 FADH2 + 8 H+ + 8 NADH + Diphosphate  (cytosol)